D-gluconate degradation in Setaria viridis

Class: Carbohydrate acid metabolism. Proteins placed by automatic annotation (unreviewed entries).

Member: gluconokinase (EC 2.7.1.12). Genes: SEVIR_4G011700v2 (A0A4U6URX7)
  D-gluconate + ATP = 6-phospho-D-gluconate + ADP + H(+) [RHEA:19433]
